Organism: Physcomitrium patens
Source: MapMan bin assignment (PLAZA 5.0)

Genes assigned to this bin (2):
- LOC112289024 (actin-related protein 2/3 complex subunit 2A)
- LOC112290922 (actin-related protein 2/3 complex subunit 2A)

MapMan bin: Cytoskeleton organisation > microfilament network > actin polymerisation > Arp2/3 actin polymerization initiation complex > component ArpC2
Identifier: 20.2.2.1.4
Parent bin: Cytoskeleton organisation > microfilament network > actin polymerisation > Arp2/3 actin polymerization initiation complex
